XMP biosynthesis via de novo pathway in Cryobacterium psychrophilum

Class: Purine metabolism. Proteins placed by automatic annotation (unreviewed entries).

Sub-pathway: XMP from IMP
Step 1 of 1: IMP dehydrogenase (EC 1.1.1.205). Genes: guaB (E3T53_01810, A0A4Y8KSF8)
  IMP + NAD(+) + H2O = XMP + NADH + H(+) [RHEA:11708]
